# Fatty acid biosynthesis - Campylobacter peloridis
KEGG pathway cpel00061
Organism: Campylobacter peloridis (Prokaryotes > Bacteria > Campylobacterota > Campylobacter)
Projected from a reference pathway through KEGG orthologs, so not all of it need apply to this organism.
Class: Metabolism > Lipid metabolism

## Fatty acid biosynthesis, initiation (module M00082, complete in this genome)
(1) Acetyl-CoA <=> Malonyl-CoA. ATP + Acetyl-CoA + HCO3- <=> ADP + Orthophosphate + Malonyl-CoA (R00742, EC 6.4.1.2). Catalysed by acetyl-CoA carboxylase, biotin carboxylase subunit: accC (CPEL_1404); acetyl-CoA carboxylase carboxyl transferase subunit alpha: accA (CPEL_0299); acetyl-CoA carboxylase carboxyl transferase subunit beta: accD (CPEL_0216); acetyl-CoA carboxylase biotin carboxyl carrier protein: accB (CPEL_1405).
(2) Malonyl-CoA => Malonyl-[acyl-carrier protein]. Malonyl-CoA + Acyl-carrier protein <=> CoA + Malonyl-[acyl-carrier protein] (R01626, EC 2.3.1.39). Catalysed by [acyl-carrier-protein] S-malonyltransferase: fabD (CPEL_0206).
(3) From the substrate of step 1: Acetyl-CoA => Acetyl-[acyl-carrier protein]. Reaction R01624. No gene is listed for this step.
(4) Acetyl-[acyl-carrier protein] + Malonyl-[acyl-carrier protein] => Acetoacetyl-[acp]. Acetyl-[acyl-carrier protein] + Malonyl-[acyl-carrier protein] <=> Acetoacetyl-[acp] + CO2 + Acyl-carrier protein (R04355, EC 2.3.1.179). Catalysed by 3-oxoacyl-[acyl-carrier-protein] synthase II: fabF (CPEL_0298).
  Alternative to steps 3-4: Acetyl-CoA + Malonyl-[acyl-carrier protein] => Acetoacetyl-[acp]. Acetyl-CoA + Malonyl-[acyl-carrier protein] <=> Acetoacetyl-[acp] + CoA + CO2 (R10707, EC 2.3.1.180). Catalysed by 3-oxoacyl-[acyl-carrier-protein] synthase III: CPEL_1418, CPEL_1422, fabH (CPEL_1440).

## Further reactions
  Acetoacetyl-[acp] <=> (3R)-3-Hydroxybutanoyl-[acyl-carrier protein]. (3R)-3-Hydroxybutanoyl-[acyl-carrier protein] + NADP+ <=> Acetoacetyl-[acp] + NADPH + H+ (R04533, EC 1.1.1.100). Catalysed by 3-oxoacyl-[acyl-carrier protein] reductase: fabG (CPEL_0281).
  (3R)-3-Hydroxybutanoyl-[acyl-carrier protein] <=> But-2-enoyl-[acyl-carrier protein]. (3R)-3-Hydroxybutanoyl-[acyl-carrier protein] <=> But-2-enoyl-[acyl-carrier protein] + H2O (R04428, EC 4.2.1.59). Catalysed by 3-hydroxyacyl-[acyl-carrier-protein] dehydratase: fabZ (CPEL_1503).
  Butyryl-[acp] + Malonyl-[acyl-carrier protein] => 3-Oxohexanoyl-[acp]. Butyryl-[acp] + Malonyl-[acyl-carrier protein] <=> 3-Oxohexanoyl-[acp] + CO2 + Acyl-carrier protein (R04952, EC 2.3.1.179). Catalysed by 3-oxoacyl-[acyl-carrier-protein] synthase II: fabF.
  3-Oxohexanoyl-[acp] <=> (3R)-3-Hydroxyhexanoyl-[acyl-carrier protein]. (3R)-3-Hydroxyhexanoyl-[acyl-carrier protein] + NADP+ <=> 3-Oxohexanoyl-[acp] + NADPH + H+ (R04953, EC 1.1.1.100). Catalysed by 3-oxoacyl-[acyl-carrier protein] reductase: fabG.
  (3R)-3-Hydroxyhexanoyl-[acyl-carrier protein] <=> trans-Hex-2-enoyl-[acp]. (3R)-3-Hydroxyhexanoyl-[acyl-carrier protein] <=> trans-Hex-2-enoyl-[acp] + H2O (R04954, EC 4.2.1.59). Catalysed by 3-hydroxyacyl-[acyl-carrier-protein] dehydratase: fabZ.
  Hexanoyl-[acp] + Malonyl-[acyl-carrier protein] => 3-Oxooctanoyl-[acp]. Hexanoyl-[acp] + Malonyl-[acyl-carrier protein] <=> 3-Oxooctanoyl-[acp] + CO2 + Acyl-carrier protein (R04957, EC 2.3.1.179). Catalysed by 3-oxoacyl-[acyl-carrier-protein] synthase II: fabF.
  3-Oxooctanoyl-[acp] <=> (3R)-3-Hydroxyoctanoyl-[acyl-carrier protein]. (3R)-3-Hydroxyoctanoyl-[acyl-carrier protein] + NADP+ <=> 3-Oxooctanoyl-[acp] + NADPH + H+ (R04536, EC 1.1.1.100). Catalysed by 3-oxoacyl-[acyl-carrier protein] reductase: fabG.
  (3R)-3-Hydroxyoctanoyl-[acyl-carrier protein] <=> trans-Oct-2-enoyl-[acp]. (3R)-3-Hydroxyoctanoyl-[acyl-carrier protein] <=> trans-Oct-2-enoyl-[acp] + H2O (R04537, EC 4.2.1.59). Catalysed by 3-hydroxyacyl-[acyl-carrier-protein] dehydratase: fabZ.
  Octanoyl-[acp] + Malonyl-[acyl-carrier protein] => 3-Oxodecanoyl-[acp]. Octanoyl-[acp] + Malonyl-[acyl-carrier protein] <=> 3-Oxodecanoyl-[acp] + CO2 + Acyl-carrier protein (R04960, EC 2.3.1.179). Catalysed by 3-oxoacyl-[acyl-carrier-protein] synthase II: fabF.
  3-Oxodecanoyl-[acp] <=> (3R)-3-Hydroxydecanoyl-[acyl-carrier protein]. (3R)-3-Hydroxydecanoyl-[acyl-carrier protein] + NADP+ <=> 3-Oxodecanoyl-[acp] + NADPH (R04534, EC 1.1.1.100). Catalysed by 3-oxoacyl-[acyl-carrier protein] reductase: fabG.
  (3R)-3-Hydroxydecanoyl-[acyl-carrier protein] <=> trans-Dec-2-enoyl-[acp]. (3R)-3-Hydroxydecanoyl-[acyl-carrier protein] <=> trans-Dec-2-enoyl-[acp] + H2O (R04535, EC 4.2.1.59). Catalysed by 3-hydroxyacyl-[acyl-carrier-protein] dehydratase: fabZ.
  Decanoyl-[acp] + Malonyl-[acyl-carrier protein] => 3-Oxododecanoyl-[acp]. Decanoyl-[acp] + Malonyl-[acyl-carrier protein] <=> 3-Oxododecanoyl-[acp] + CO2 + Acyl-carrier protein (R04963, EC 2.3.1.179). Catalysed by 3-oxoacyl-[acyl-carrier-protein] synthase II: fabF.
  3-Oxododecanoyl-[acp] <=> (3R)-3-Hydroxydodecanoyl-[acyl-carrier protein]. (3R)-3-Hydroxydodecanoyl-[acyl-carrier protein] + NADP+ <=> 3-Oxododecanoyl-[acp] + NADPH + H+ (R04964, EC 1.1.1.100). Catalysed by 3-oxoacyl-[acyl-carrier protein] reductase: fabG.
  (3R)-3-Hydroxydodecanoyl-[acyl-carrier protein] <=> trans-Dodec-2-enoyl-[acp]. (3R)-3-Hydroxydodecanoyl-[acyl-carrier protein] <=> trans-Dodec-2-enoyl-[acp] + H2O (R04965, EC 4.2.1.59). Catalysed by 3-hydroxyacyl-[acyl-carrier-protein] dehydratase: fabZ.
  Dodecanoyl-[acyl-carrier protein] + Malonyl-[acyl-carrier protein] => 3-Oxotetradecanoyl-[acp]. Dodecanoyl-[acyl-carrier protein] + Malonyl-[acyl-carrier protein] <=> 3-Oxotetradecanoyl-[acp] + CO2 + Acyl-carrier protein (R04726, EC 2.3.1.179). Catalysed by 3-oxoacyl-[acyl-carrier-protein] synthase II: fabF.
  3-Oxotetradecanoyl-[acp] <=> (3R)-3-Hydroxytetradecanoyl-[acyl-carrier protein]. (3R)-3-Hydroxytetradecanoyl-[acyl-carrier protein] + NADP+ <=> 3-Oxotetradecanoyl-[acp] + NADPH + H+ (R04566, EC 1.1.1.100). Catalysed by 3-oxoacyl-[acyl-carrier protein] reductase: fabG.
  (3R)-3-Hydroxytetradecanoyl-[acyl-carrier protein] <=> trans-Tetradec-2-enoyl-[acp]. (3R)-3-Hydroxytetradecanoyl-[acyl-carrier protein] <=> trans-Tetradec-2-enoyl-[acp] + H2O (R04568, EC 4.2.1.59). Catalysed by 3-hydroxyacyl-[acyl-carrier-protein] dehydratase: fabZ.
  Tetradecanoyl-[acp] + Malonyl-[acyl-carrier protein] => 3-Oxohexadecanoyl-[acp]. Tetradecanoyl-[acp] + Malonyl-[acyl-carrier protein] <=> 3-Oxohexadecanoyl-[acp] + CO2 + Acyl-carrier protein (R04968, EC 2.3.1.179). Catalysed by 3-oxoacyl-[acyl-carrier-protein] synthase II: fabF.
  3-Oxohexadecanoyl-[acp] <=> (3R)-3-Hydroxypalmitoyl-[acyl-carrier protein]. (3R)-3-Hydroxypalmitoyl-[acyl-carrier protein] + NADP+ <=> 3-Oxohexadecanoyl-[acp] + NADPH + H+ (R04543, EC 1.1.1.100). Catalysed by 3-oxoacyl-[acyl-carrier protein] reductase: fabG.
  (3R)-3-Hydroxypalmitoyl-[acyl-carrier protein] <=> trans-Hexadec-2-enoyl-[acp]. (3R)-3-Hydroxypalmitoyl-[acyl-carrier protein] <=> trans-Hexadec-2-enoyl-[acp] + H2O (R04544, EC 4.2.1.59). Catalysed by 3-hydroxyacyl-[acyl-carrier-protein] dehydratase: fabZ.
  Acyl-[acyl-carrier protein] + Malonyl-[acyl-carrier protein] => 3-Oxoacyl-[acyl-carrier protein]. Acyl-[acyl-carrier protein] + Malonyl-[acyl-carrier protein] <=> 3-Oxoacyl-[acyl-carrier protein] + CO2 + Acyl-carrier protein (R02768, EC 2.3.1.179). Catalysed by 3-oxoacyl-[acyl-carrier-protein] synthase II: fabF.
  3-Oxoacyl-[acyl-carrier protein] <=> (3R)-3-Hydroxyacyl-[acyl-carrier protein]. (3R)-3-Hydroxyacyl-[acyl-carrier protein] + NADP+ <=> 3-Oxoacyl-[acyl-carrier protein] + NADPH + H+ (R02767, EC 1.1.1.100). Catalysed by 3-oxoacyl-[acyl-carrier protein] reductase: fabG.
  (3R)-3-Hydroxyacyl-[acyl-carrier protein] <=> trans-2,3-Dehydroacyl-[acyl-carrier protein]. (3R)-3-Hydroxyacyl-[acyl-carrier protein] <=> trans-2,3-Dehydroacyl-[acyl-carrier protein] + H2O (R10208, EC 4.2.1.59). Catalysed by 3-hydroxyacyl-[acyl-carrier-protein] dehydratase: fabZ.
  Hexadecanoyl-[acp] + Malonyl-[acyl-carrier protein] => 3-Oxostearoyl-[acp]. Hexadecanoyl-[acp] + Malonyl-[acyl-carrier protein] <=> 3-Oxostearoyl-[acp] + Acyl-carrier protein + CO2 (R07762, EC 2.3.1.179). Catalysed by 3-oxoacyl-[acyl-carrier-protein] synthase II: fabF.
  3-Oxostearoyl-[acp] <=> (3R)-3-Hydroxyoctadecanoyl-[acyl-carrier protein]. 3-Oxostearoyl-[acp] + NADPH + H+ <=> (3R)-3-Hydroxyoctadecanoyl-[acyl-carrier protein] + NADP+ (R07763, EC 1.1.1.100). Catalysed by 3-oxoacyl-[acyl-carrier protein] reductase: fabG.
  (3R)-3-Hydroxyoctadecanoyl-[acyl-carrier protein] <=> (2E)-Octadecenoyl-[acp]. (3R)-3-Hydroxyoctadecanoyl-[acyl-carrier protein] <=> (2E)-Octadecenoyl-[acp] + H2O (R07764, EC 2.3.1.-, 4.2.1.-). Catalysed by 3-hydroxyacyl-[acyl-carrier-protein] dehydratase: fabZ.

## Other genes on the map
  acpP1 (CPEL_0297): acyl carrier protein [K02078]
  acpP4 (CPEL_1419): acyl carrier protein [K02078]

## Compounds on the reference map, across all species
Acetyl-CoA; Malonyl-CoA; Palmitoyl-CoA; Acyl-[acyl-carrier protein]; Acyl-carrier protein; Hexadecanoic acid; Malonate; Long-chain fatty acid; 3-Oxoacyl-[acyl-carrier protein]; trans-2,3-Dehydroacyl-[acyl-carrier protein]; (9Z)-Octadecenoic acid; Oleoyl-[acyl-carrier protein]; Malonyl-[acyl-carrier protein]; (3R)-3-Hydroxyacyl-[acyl-carrier protein]; Octadecanoic acid; Decanoic acid; Dodecanoic acid; Long-chain acyl-CoA; Acetyl-[acyl-carrier protein]; Octadecanoyl-[acyl-carrier protein]; cis-Dec-3-enoyl-[acp]; But-2-enoyl-[acyl-carrier protein]; (3R)-3-Hydroxybutanoyl-[acyl-carrier protein]; (3R)-3-Hydroxydecanoyl-[acyl-carrier protein]; (3R)-3-Hydroxyoctanoyl-[acyl-carrier protein]; (3R)-3-Hydroxypalmitoyl-[acyl-carrier protein]; (3R)-3-Hydroxytetradecanoyl-[acyl-carrier protein]; Dodecanoyl-[acyl-carrier protein]; Acetoacetyl-[acp]; Butyryl-[acp]; 3-Oxohexanoyl-[acp]; (3R)-3-Hydroxyhexanoyl-[acyl-carrier protein]; trans-Hex-2-enoyl-[acp]; Hexanoyl-[acp]; 3-Oxooctanoyl-[acp]; trans-Oct-2-enoyl-[acp]; Octanoyl-[acp]; 3-Oxodecanoyl-[acp]; trans-Dec-2-enoyl-[acp]; Decanoyl-[acp]; 3-Oxododecanoyl-[acp]; (3R)-3-Hydroxydodecanoyl-[acyl-carrier protein]; trans-Dodec-2-enoyl-[acp]; 3-Oxotetradecanoyl-[acp]; trans-Tetradec-2-enoyl-[acp]; Tetradecanoyl-[acp]; 3-Oxohexadecanoyl-[acp]; trans-Hexadec-2-enoyl-[acp]; Hexadecanoyl-[acp]; Octanoic acid; Tetradecanoic acid; (9Z)-Hexadecenoic acid; 3-Oxostearoyl-[acp]; (3R)-3-Hydroxyoctadecanoyl-[acyl-carrier protein]; (2E)-Octadecenoyl-[acp]; Hexadecenoyl-[acyl-carrier protein]; Long-chain acyl-[acyl-carrier protein]; n-7 Unsaturated acyl-[acyl-carrier protein]

## Modules complete in this genome
  Fatty acid biosynthesis, initiation (M00082)

## Related pathways
  Citrate cycle (TCA cycle); Glycerolipid metabolism; Glycerophospholipid metabolism; Pyruvate metabolism
